Pathway: C5-Branched dibasic acid metabolism - Okibacterium fritillariae MBRM-U4
KEGG pathway ofr00660
Organism: Okibacterium fritillariae MBRM-U4
Projected from a reference pathway through KEGG orthologs, so not all of it need apply to this organism.
Only part of this genome's gene assignments is listed here.
Class: Metabolism > Carbohydrate metabolism

## Reactions
* Itaconate <=> Itaconyl-CoA. ATP + Itaconate + CoA <=> ADP + Orthophosphate + Itaconyl-CoA (R02404, EC 6.2.1.5). Catalysed by succinyl-CoA synthetase alpha subunit: sucD (ACUWEX_04195); succinyl-CoA synthetase beta subunit: sucC (ACUWEX_04190).
